Thiamine diphosphate biosynthesis in Pyrobaculum arsenaticum

Class: Cofactor biosynthesis. Proteins placed by automatic annotation (unreviewed entries).

Member: tRNA uracil 4-sulfurtransferase (EC 2.8.1.4). Genes: thiI (HC235_11845, A0A7L4PD30)
  [ThiI sulfur-carrier protein]-S-sulfanyl-L-cysteine + a uridine in tRNA + 2 reduced [2Fe-2S]-[ferredoxin] + ATP + H(+) = [ThiI sulfur-carrier protein]-L-cysteine + a 4-thiouridine in tRNA + 2 oxidized [2Fe-2S]-[ferredoxin] + AMP + diphosphate [RHEA:24176]
  [ThiS sulfur-carrier protein]-C-terminal Gly-Gly-AMP + S-sulfanyl-L-cysteinyl-[cysteine desulfurase] + AH2 = [ThiS sulfur-carrier protein]-C-terminal-Gly-aminoethanethioate + L-cysteinyl-[cysteine desulfurase] + A + AMP + 2 H(+) [RHEA:43340]
Member: sulfide-dependent adenosine diphosphate thiazole synthase (EC 2.4.2.59). Genes: thi4 (HC235_04495, A0A7L4PAQ4)
  hydrogen sulfide + glycine + NAD(+) = ADP-5-ethyl-4-methylthiazole-2-carboxylate + nicotinamide + 3 H2O + H(+) [RHEA:55704]
